Fatty acid biosynthesis - Limnospira indica
KEGG pathway lix00061
Organism: Limnospira indica (Prokaryotes > Bacteria > Cyanobacteriota > Limnospira)
Projected from a reference pathway through KEGG orthologs, so not all of it need apply to this organism.
Only part of this genome's gene assignments is listed here.
Class: Metabolism > Lipid metabolism

Fatty acid biosynthesis, elongation (module M00083, complete in this genome):
1) Acetyl-[acyl-carrier protein] + Malonyl-[acyl-carrier protein] => Acetoacetyl-[acp]. Reaction R04355.
2) Acetoacetyl-[acp] <=> (3R)-3-Hydroxybutanoyl-[acyl-carrier protein]. (3R)-3-Hydroxybutanoyl-[acyl-carrier protein] + NADP+ <=> Acetoacetyl-[acp] + NADPH + H+ (R04533, EC 1.1.1.100). Catalysed by 3-oxoacyl-[acyl-carrier protein] reductase: fabG (H2674_11755).
3) (3R)-3-Hydroxybutanoyl-[acyl-carrier protein] <=> But-2-enoyl-[acyl-carrier protein]. (3R)-3-Hydroxybutanoyl-[acyl-carrier protein] <=> But-2-enoyl-[acyl-carrier protein] + H2O (R04428, EC 4.2.1.59). Catalysed by 3-hydroxyacyl-[acyl-carrier-protein] dehydratase: fabZ (H2674_19830).
4) But-2-enoyl-[acyl-carrier protein] <=> Butyryl-[acp]. Butyryl-[acp] + NAD+ <=> But-2-enoyl-[acyl-carrier protein] + NADH + H+ (R04429, EC 1.3.1.9). Catalysed by enoyl-[acyl-carrier protein] reductase I: fabI (H2674_14230). Alternatively: Butyryl-[acp] + NADP+ <=> But-2-enoyl-[acyl-carrier protein] + NADPH + H+ (R04430, EC 1.3.1.10). Catalysed by enoyl-[acyl-carrier protein] reductase I: fabI.
5) Butyryl-[acp] + Malonyl-[acyl-carrier protein] => 3-Oxohexanoyl-[acp]. Reaction R04952.
6) 3-Oxohexanoyl-[acp] <=> (3R)-3-Hydroxyhexanoyl-[acyl-carrier protein]. (3R)-3-Hydroxyhexanoyl-[acyl-carrier protein] + NADP+ <=> 3-Oxohexanoyl-[acp] + NADPH + H+ (R04953, EC 1.1.1.100). Catalysed by 3-oxoacyl-[acyl-carrier protein] reductase: fabG.
7) (3R)-3-Hydroxyhexanoyl-[acyl-carrier protein] <=> trans-Hex-2-enoyl-[acp]. (3R)-3-Hydroxyhexanoyl-[acyl-carrier protein] <=> trans-Hex-2-enoyl-[acp] + H2O (R04954, EC 4.2.1.59). Catalysed by 3-hydroxyacyl-[acyl-carrier-protein] dehydratase: fabZ.
8) trans-Hex-2-enoyl-[acp] <=> Hexanoyl-[acp]. Hexanoyl-[acp] + NAD+ <=> trans-Hex-2-enoyl-[acp] + NADH + H+ (R04955, EC 1.3.1.9). Catalysed by enoyl-[acyl-carrier protein] reductase I: fabI. Alternatively: Hexanoyl-[acp] + NADP+ <=> trans-Hex-2-enoyl-[acp] + NADPH + H+ (R04956, EC 1.3.1.10). Catalysed by enoyl-[acyl-carrier protein] reductase I: fabI.
9) Hexanoyl-[acp] + Malonyl-[acyl-carrier protein] => 3-Oxooctanoyl-[acp]. Reaction R04957.
10) 3-Oxooctanoyl-[acp] <=> (3R)-3-Hydroxyoctanoyl-[acyl-carrier protein]. (3R)-3-Hydroxyoctanoyl-[acyl-carrier protein] + NADP+ <=> 3-Oxooctanoyl-[acp] + NADPH + H+ (R04536, EC 1.1.1.100). Catalysed by 3-oxoacyl-[acyl-carrier protein] reductase: fabG.
11) (3R)-3-Hydroxyoctanoyl-[acyl-carrier protein] <=> trans-Oct-2-enoyl-[acp]. (3R)-3-Hydroxyoctanoyl-[acyl-carrier protein] <=> trans-Oct-2-enoyl-[acp] + H2O (R04537, EC 4.2.1.59). Catalysed by 3-hydroxyacyl-[acyl-carrier-protein] dehydratase: fabZ.
12) trans-Oct-2-enoyl-[acp] <=> Octanoyl-[acp]. Octanoyl-[acp] + NAD+ <=> trans-Oct-2-enoyl-[acp] + NADH + H+ (R04958, EC 1.3.1.9). Catalysed by enoyl-[acyl-carrier protein] reductase I: fabI. Alternatively: Octanoyl-[acp] + NADP+ <=> trans-Oct-2-enoyl-[acp] + NADPH + H+ (R04959, EC 1.3.1.10). Catalysed by enoyl-[acyl-carrier protein] reductase I: fabI.
13) Octanoyl-[acp] + Malonyl-[acyl-carrier protein] => 3-Oxodecanoyl-[acp]. Reaction R04960.
14) 3-Oxodecanoyl-[acp] <=> (3R)-3-Hydroxydecanoyl-[acyl-carrier protein]. (3R)-3-Hydroxydecanoyl-[acyl-carrier protein] + NADP+ <=> 3-Oxodecanoyl-[acp] + NADPH (R04534, EC 1.1.1.100). Catalysed by 3-oxoacyl-[acyl-carrier protein] reductase: fabG.
15) (3R)-3-Hydroxydecanoyl-[acyl-carrier protein] <=> trans-Dec-2-enoyl-[acp]. (3R)-3-Hydroxydecanoyl-[acyl-carrier protein] <=> trans-Dec-2-enoyl-[acp] + H2O (R04535, EC 4.2.1.59). Catalysed by 3-hydroxyacyl-[acyl-carrier-protein] dehydratase: fabZ.
16) trans-Dec-2-enoyl-[acp] <=> Decanoyl-[acp]. Decanoyl-[acp] + NAD+ <=> trans-Dec-2-enoyl-[acp] + NADH + H+ (R04961, EC 1.3.1.9). Catalysed by enoyl-[acyl-carrier protein] reductase I: fabI. Alternatively: Decanoyl-[acp] + NADP+ <=> trans-Dec-2-enoyl-[acp] + NADPH + H+ (R04962, EC 1.3.1.10). Catalysed by enoyl-[acyl-carrier protein] reductase I: fabI.
17) Decanoyl-[acp] + Malonyl-[acyl-carrier protein] => 3-Oxododecanoyl-[acp]. Reaction R04963.
18) 3-Oxododecanoyl-[acp] <=> (3R)-3-Hydroxydodecanoyl-[acyl-carrier protein]. (3R)-3-Hydroxydodecanoyl-[acyl-carrier protein] + NADP+ <=> 3-Oxododecanoyl-[acp] + NADPH + H+ (R04964, EC 1.1.1.100). Catalysed by 3-oxoacyl-[acyl-carrier protein] reductase: fabG.
19) (3R)-3-Hydroxydodecanoyl-[acyl-carrier protein] <=> trans-Dodec-2-enoyl-[acp]. (3R)-3-Hydroxydodecanoyl-[acyl-carrier protein] <=> trans-Dodec-2-enoyl-[acp] + H2O (R04965, EC 4.2.1.59). Catalysed by 3-hydroxyacyl-[acyl-carrier-protein] dehydratase: fabZ.
20) trans-Dodec-2-enoyl-[acp] <=> Dodecanoyl-[acyl-carrier protein]. Dodecanoyl-[acyl-carrier protein] + NAD+ <=> trans-Dodec-2-enoyl-[acp] + NADH + H+ (R04724, EC 1.3.1.9). Catalysed by enoyl-[acyl-carrier protein] reductase I: fabI. Alternatively: Dodecanoyl-[acyl-carrier protein] + NADP+ <=> trans-Dodec-2-enoyl-[acp] + NADPH + H+ (R04725, EC 1.3.1.10). Catalysed by enoyl-[acyl-carrier protein] reductase I: fabI.
21) Dodecanoyl-[acyl-carrier protein] + Malonyl-[acyl-carrier protein] => 3-Oxotetradecanoyl-[acp]. Reaction R04726.
22) 3-Oxotetradecanoyl-[acp] <=> (3R)-3-Hydroxytetradecanoyl-[acyl-carrier protein]. (3R)-3-Hydroxytetradecanoyl-[acyl-carrier protein] + NADP+ <=> 3-Oxotetradecanoyl-[acp] + NADPH + H+ (R04566, EC 1.1.1.100). Catalysed by 3-oxoacyl-[acyl-carrier protein] reductase: fabG.
23) (3R)-3-Hydroxytetradecanoyl-[acyl-carrier protein] <=> trans-Tetradec-2-enoyl-[acp]. (3R)-3-Hydroxytetradecanoyl-[acyl-carrier protein] <=> trans-Tetradec-2-enoyl-[acp] + H2O (R04568, EC 4.2.1.59). Catalysed by 3-hydroxyacyl-[acyl-carrier-protein] dehydratase: fabZ.
24) trans-Tetradec-2-enoyl-[acp] <=> Tetradecanoyl-[acp]. Tetradecanoyl-[acp] + NAD+ <=> trans-Tetradec-2-enoyl-[acp] + NADH + H+ (R04966, EC 1.3.1.9). Catalysed by enoyl-[acyl-carrier protein] reductase I: fabI. Alternatively: Tetradecanoyl-[acp] + NADP+ <=> trans-Tetradec-2-enoyl-[acp] + NADPH + H+ (R04967, EC 1.3.1.10). Catalysed by enoyl-[acyl-carrier protein] reductase I: fabI.
25) Tetradecanoyl-[acp] + Malonyl-[acyl-carrier protein] => 3-Oxohexadecanoyl-[acp]. Reaction R04968.
26) 3-Oxohexadecanoyl-[acp] <=> (3R)-3-Hydroxypalmitoyl-[acyl-carrier protein]. (3R)-3-Hydroxypalmitoyl-[acyl-carrier protein] + NADP+ <=> 3-Oxohexadecanoyl-[acp] + NADPH + H+ (R04543, EC 1.1.1.100). Catalysed by 3-oxoacyl-[acyl-carrier protein] reductase: fabG.
27) (3R)-3-Hydroxypalmitoyl-[acyl-carrier protein] <=> trans-Hexadec-2-enoyl-[acp]. (3R)-3-Hydroxypalmitoyl-[acyl-carrier protein] <=> trans-Hexadec-2-enoyl-[acp] + H2O (R04544, EC 4.2.1.59). Catalysed by 3-hydroxyacyl-[acyl-carrier-protein] dehydratase: fabZ.
28) trans-Hexadec-2-enoyl-[acp] <=> Hexadecanoyl-[acp]. Hexadecanoyl-[acp] + NAD+ <=> trans-Hexadec-2-enoyl-[acp] + NADH + H+ (R04969, EC 1.3.1.9). Catalysed by enoyl-[acyl-carrier protein] reductase I: fabI. Alternatively: Hexadecanoyl-[acp] + NADP+ <=> trans-Hexadec-2-enoyl-[acp] + NADPH + H+ (R04970, EC 1.3.1.10). Catalysed by enoyl-[acyl-carrier protein] reductase I: fabI.

Further reactions:
* Acetyl-CoA <=> Malonyl-CoA. ATP + Acetyl-CoA + HCO3- <=> ADP + Orthophosphate + Malonyl-CoA (R00742, EC 6.4.1.2). Catalysed by acetyl-CoA carboxylase, biotin carboxylase subunit: accC (H2674_16225); acetyl-CoA carboxylase carboxyl transferase subunit beta: accD (H2674_21145); acetyl-CoA carboxylase biotin carboxyl carrier protein: accB (H2674_15705).
* Malonyl-CoA => Malonyl-[acyl-carrier protein]. Malonyl-CoA + Acyl-carrier protein <=> CoA + Malonyl-[acyl-carrier protein] (R01626, EC 2.3.1.39). Catalysed by [acyl-carrier-protein] S-malonyltransferase: fabD (H2674_11360).
* 3-Oxoacyl-[acyl-carrier protein] <=> (3R)-3-Hydroxyacyl-[acyl-carrier protein]. (3R)-3-Hydroxyacyl-[acyl-carrier protein] + NADP+ <=> 3-Oxoacyl-[acyl-carrier protein] + NADPH + H+ (R02767, EC 1.1.1.100). Catalysed by 3-oxoacyl-[acyl-carrier protein] reductase: fabG.
* (3R)-3-Hydroxyacyl-[acyl-carrier protein] <=> trans-2,3-Dehydroacyl-[acyl-carrier protein]. (3R)-3-Hydroxyacyl-[acyl-carrier protein] <=> trans-2,3-Dehydroacyl-[acyl-carrier protein] + H2O (R10208, EC 4.2.1.59). Catalysed by 3-hydroxyacyl-[acyl-carrier-protein] dehydratase: fabZ.
* trans-2,3-Dehydroacyl-[acyl-carrier protein] <=> Acyl-[acyl-carrier protein]. Acyl-[acyl-carrier protein] + NAD+ <=> trans-2,3-Dehydroacyl-[acyl-carrier protein] + NADH + H+ (R01403, EC 1.3.1.9). Catalysed by enoyl-[acyl-carrier protein] reductase I: fabI.
* trans-2,3-Dehydroacyl-[acyl-carrier protein] <=> Acyl-[acyl-carrier protein]. Acyl-[acyl-carrier protein] + NADP+ <=> trans-2,3-Dehydroacyl-[acyl-carrier protein] + NADPH + H+ (R01404, EC 1.3.1.10). Catalysed by enoyl-[acyl-carrier protein] reductase I: fabI.
* 3-Oxostearoyl-[acp] <=> (3R)-3-Hydroxyoctadecanoyl-[acyl-carrier protein]. 3-Oxostearoyl-[acp] + NADPH + H+ <=> (3R)-3-Hydroxyoctadecanoyl-[acyl-carrier protein] + NADP+ (R07763, EC 1.1.1.100). Catalysed by 3-oxoacyl-[acyl-carrier protein] reductase: fabG.
* (3R)-3-Hydroxyoctadecanoyl-[acyl-carrier protein] <=> (2E)-Octadecenoyl-[acp]. (3R)-3-Hydroxyoctadecanoyl-[acyl-carrier protein] <=> (2E)-Octadecenoyl-[acp] + H2O (R07764, EC 2.3.1.-, 4.2.1.-). Catalysed by 3-hydroxyacyl-[acyl-carrier-protein] dehydratase: fabZ.
* (2E)-Octadecenoyl-[acp] <=> Octadecanoyl-[acyl-carrier protein]. (2E)-Octadecenoyl-[acp] + NADH + H+ <=> Octadecanoyl-[acyl-carrier protein] + NAD+ (R07765, EC 1.3.1.9). Catalysed by enoyl-[acyl-carrier protein] reductase I: fabI.

Modules complete in this genome:
* Fatty acid biosynthesis, elongation (M00083)
